MapMan bin: Coenzyme metabolism > iron-sulfur cluster assembly machinery > plastidial SUF system > assembly phase > SUF-BCD scaffold complex > component SUF-B
Species: Sorghum bicolor
Database: MapMan bin assignment (PLAZA 5.0)
Identifier: 7.11.1.1.1.1
Parent bin: Coenzyme metabolism > iron-sulfur cluster assembly machinery > plastidial SUF system > assembly phase > SUF-BCD scaffold complex

Genes assigned to this bin (1):
- LOC8085420 (UPF0051 protein slr0074)
